L-histidine biosynthesis in Diaphorobacter ruginosibacter

Class: Amino-acid biosynthesis. Proteins placed by automatic annotation (unreviewed entries).

Sub-pathway: L-histidine from 5-phospho-alpha-D-ribose 1-diphosphate
Step 1 of 9: ATP phosphoribosyltransferase (EC 2.4.2.17). Genes: hisG (H9K76_04535, A0A7G9RRB0)
  1-(5-phospho-beta-D-ribosyl)-ATP + diphosphate = 5-phospho-alpha-D-ribose 1-diphosphate + ATP [RHEA:18473]
Step 2 of 9: phosphoribosyl-ATP diphosphatase (EC 3.6.1.31). Genes: hisE (H9K76_04610, A0A7G9RRC5)
  1-(5-phospho-beta-D-ribosyl)-ATP + H2O = 1-(5-phospho-beta-D-ribosyl)-5'-AMP + diphosphate + H(+) [RHEA:22828]
Step 3 of 9: phosphoribosyl-AMP cyclohydrolase (EC 3.5.4.19); phosphoribosyl-ATP diphosphatase (EC 3.6.1.31). Genes: hisI (H9K76_04605, A0A7G9RRC4)
  1-(5-phospho-beta-D-ribosyl)-5'-AMP + H2O = 1-(5-phospho-beta-D-ribosyl)-5-[(5-phospho-beta-D-ribosylamino)methylideneamino]imidazole-4-carboxamide [RHEA:20049]
  1-(5-phospho-beta-D-ribosyl)-ATP + H2O = 1-(5-phospho-beta-D-ribosyl)-5'-AMP + diphosphate + H(+) [RHEA:22828]
Step 4 of 9: 1-(5-phosphoribosyl)-5-[(5-phosphoribosylamino)methylideneamino]imidazole-4-carboxamide isomerase (EC 5.3.1.16). Genes: hisA (H9K76_04575, A0A7G9RRB8)
  1-(5-phospho-beta-D-ribosyl)-5-[(5-phospho-beta-D-ribosylamino)methylideneamino]imidazole-4-carboxamide = 5-[(5-phospho-1-deoxy-D-ribulos-1-ylimino)methylamino]-1-(5-phospho-beta-D-ribosyl)imidazole-4-carboxamide [RHEA:15469]
Step 5 of 9: imidazole glycerol-phosphate synthase (EC 4.3.2.10). Genes: hisF (H9K76_04590, A0A7G9RRC1)
  5-[(5-phospho-1-deoxy-D-ribulos-1-ylimino)methylamino]-1-(5-phospho-beta-D-ribosyl)imidazole-4-carboxamide + L-glutamine = D-erythro-1-(imidazol-4-yl)glycerol 3-phosphate + 5-amino-1-(5-phospho-beta-D-ribosyl)imidazole-4-carboxamide + L-glutamate + H(+) [RHEA:24793]
Step 5 of 9: imidazole glycerol-phosphate synthase (EC 4.3.2.10); glutaminase (EC 3.5.1.2). Genes: hisH (H9K76_04570, A0A7G9RRB7)
  5-[(5-phospho-1-deoxy-D-ribulos-1-ylimino)methylamino]-1-(5-phospho-beta-D-ribosyl)imidazole-4-carboxamide + L-glutamine = D-erythro-1-(imidazol-4-yl)glycerol 3-phosphate + 5-amino-1-(5-phospho-beta-D-ribosyl)imidazole-4-carboxamide + L-glutamate + H(+) [RHEA:24793]
  L-glutamine + H2O = L-glutamate + NH4(+) [RHEA:15889]
Step 6 of 9: imidazoleglycerol-phosphate dehydratase (EC 4.2.1.19). Genes: hisB (H9K76_04565, A0A7G9RRB6)
  D-erythro-1-(imidazol-4-yl)glycerol 3-phosphate = 3-(imidazol-4-yl)-2-oxopropyl phosphate + H2O [RHEA:11040]
Step 7 of 9: histidinol-phosphate transaminase (EC 2.6.1.9). Genes: hisC (H9K76_04560, A0A7G9RRB5), hisC (H9K76_01300, A0A7G9RUV8)
  L-histidinol phosphate + 2-oxoglutarate = 3-(imidazol-4-yl)-2-oxopropyl phosphate + L-glutamate [RHEA:23744]
Step 9 of 9: histidinol dehydrogenase (EC 1.1.1.23). Genes: hisD (H9K76_04540, A0A7G9RRB1)
  L-histidinol + 2 NAD(+) + H2O = L-histidine + 2 NADH + 3 H(+) [RHEA:20641]

Not placed at a step:
Other members. Genes: hisZ (H9K76_16670, A0A7G9RKR0)
